Riboflavin metabolism in unclassified Prevotella (metagenomic species pangenome msp_0599)
Subsystem of Gut microbiome atlas model msp_0599, a genome-scale metabolic model of unclassified Prevotella (metagenomic species pangenome msp_0599). It holds 11 reactions.
The model file names no subsystems; reactions are grouped by the subsystem or pathway that their identifiers have in BiGG, VMH, KEGG or MetaCyc, so a group may be only a fragment of its pathway.

reaction | equation | compartment | EC | gene rule | PMID
GTP 7,8-8,9-dihydrolase (pyrophosphate-forming) | 3 H2O + GTP → PPi + Formate + H+ + 2,5-Diamino-6-(5'-phosphoribosylamino)-4-pyrimidineone | cytosol | 3.5.4.25 | - | -
2,5-Diamino-6-hydroxy-4-(5-phosphoribosylamino)-pyrimidine | H2O + H+ + 2,5-Diamino-6-(5'-phosphoribosylamino)-4-pyrimidineone → NH3 + 5-Amino-6--5-phosphoribosylaminouracil | cytosol | 3.5.4.26 | - | -
5-amino-6-(5-phosphoribitylamino)uracil:NADP+ 1'-oxidoreductase | NADPH + H+ + 5-Amino-6--5-phosphoribosylaminouracil → NADP + 5-Amino-6--5-phosphoribitylaminouracil | cytosol | 1.1.1.193 | - | -
pyrimidine phosphatase | H2O + 5-Amino-6--5-phosphoribitylaminouracil → Phosphate + H+ + 4--1-D-Ribitylamino-5-aminouracil | cytosol | 3.1.3.- | - | -
6,7-Dimethyl-8-(1-D-ribityl)lumazine:6,7-dimethyl-8-(1-D-ribityl) | 4--1-D-Ribitylamino-5-aminouracil + 3-4-dihydroxy-2-butanone4-phosphate ⇌ 2 H2O + Phosphate + H+ + 6-7-Dimethyl-8--1-D-ribityllumazine | cytosol | 2.5.1.9 | - | -
6,7-Dimethyl-8-(1-D-ribityl)lumazine:6,7-dimethyl-8-(1-D-ribityl) | 2 6-7-Dimethyl-8--1-D-ribityllumazine → Riboflavin + 4--1-D-Ribitylamino-5-aminouracil | cytosol | 2.5.1.9 | - | -
ATP:riboflavin 5'-phosphotransferase | ATP + Riboflavin → ADP + FMN | cytosol | 2.7.1.26 | - | -
FAD nucleotidohydrolase | AMP + FMN → H2O + FAD | cytosol | 3.6.1.9, 3.6.1.18 | - | -
ATP:FMN adenylyltransferase | ATP + FMN → PPi + FAD | cytosol | 2.7.7.2 | - | -
Riboflavin-5-phosphate phosphohydrolase (acid optimum) | H2O + FMN → Phosphate + H+ + Riboflavin | cytosol | 3.1.3.2 | - | -
3,4-Dihydroxy-2-butanone 4-phosphate synthase | D-Ribulose5-phosphate → Formate + H+ + 3-4-dihydroxy-2-butanone4-phosphate | cytosol | 4.1.99.12 | - | -